Gut microbiome atlas model msp_1062: Synthesis and degradation of ketone bodies
Organism: unclassified Oscillibacter (metagenomic species pangenome msp_1062)
3 reactions.
The model file names no subsystems; reactions are grouped by the subsystem or pathway that their identifiers have in BiGG, VMH, KEGG or MetaCyc, so a group may be only a fragment of its pathway.

1. (S)-3-Hydroxy-3-methylglutaryl-CoA acetoacetate-lyase, EC 4.1.3.4
   HMG-CoA <=> Acetyl-CoA + Acetoacetate  (cytosol)

2. Succinyl-CoA:3-oxo-acid CoA-transferase, EC 2.8.3.5
   Succinyl-CoA + Acetoacetate <=> Succinate + Acetoacetyl-CoA  (cytosol)

3. (R)-3-Hydroxybutanoate:NAD+ oxidoreductase, EC 1.1.1.30
   NAD + (R)-3-Hydroxybutanoate <=> NADH + H+ + Acetoacetate  (cytosol)